# Predicted complex MSMB-RNASE4-WNT11-WNT16
Organism: Homo sapiens
Complex Portal accession: CPX-16793

Components:
WNT11 (Protein Wnt-11, UniProt O96014)
MSMB (Beta-microseminoprotein, UniProt P08118)
RNASE4 (Ribonuclease 4, UniProt P34096)
WNT16 (Protein Wnt-16, UniProt Q9UBV4)

hu.MAP: huMAP3_10495.1
Evidence: machine learning method evidence used in automatic assertion (ECO:0008004)